# Butanoate metabolism - Mesorhizobium erdmanii
KEGG pathway merd00650
Organism: Mesorhizobium erdmanii (Prokaryotes > Bacteria > Alphaproteobacteria > Mesorhizobium)
The steps and any description are KEGG's general ones. This genome's genes are matched to them by orthology.
Class: Metabolism > Carbohydrate metabolism

GABA (gamma-Aminobutyrate) shunt (module M00027, partly present)
Step 1: L-Glutamate => 4-Aminobutanoate. Reaction R00261. No gene is listed for this step.
Step 2: 4-Aminobutanoate <=> Succinate semialdehyde. 4-Aminobutanoate + 2-Oxoglutarate <=> Succinate semialdehyde + L-Glutamate (R01648, EC 2.6.1.19). Catalysed by 4-aminobutyrate aminotransferase: EB233_00220.
Step 3: Succinate semialdehyde => Succinate. Succinate semialdehyde + NAD+ + H2O <=> Succinate + NADH + H+ (R00713, EC 1.2.1.16). Catalysed by succinate-semialdehyde dehydrogenase / glutarate-semialdehyde dehydrogenase: EB233_26730, EB233_27430, EB233_29935, EB233_30045, EB233_13045, EB233_17605. Alternatively: Succinate semialdehyde + NADP+ + H2O <=> Succinate + NADPH + H+ (R00714, EC 1.2.1.16, 1.2.1.79). Catalysed by succinate-semialdehyde dehydrogenase / glutarate-semialdehyde dehydrogenase: EB233_26730, EB233_27430, EB233_29935, EB233_30045, EB233_13045, EB233_17605.

Ketone body biosynthesis, acetyl-CoA => acetoacetate/3-hydroxybutyrate/acetone (module M00088, partly present)
Step 1: Acetyl-CoA <=> Acetoacetyl-CoA. 2 Acetyl-CoA <=> CoA + Acetoacetyl-CoA (R00238, EC 2.3.1.9). Catalysed by acetyl-CoA C-acetyltransferase: EB233_24565, EB233_32025, EB233_06735.
Step 2: Acetoacetyl-CoA + Acetyl-CoA => (S)-3-Hydroxy-3-methylglutaryl-CoA. Reaction R01978. No gene is listed for this step.
Step 3: (S)-3-Hydroxy-3-methylglutaryl-CoA => Acetoacetate + Acetyl-CoA. Reaction R01360. No gene is listed for this step.
Step 4: Acetoacetate <=> (R)-3-Hydroxybutanoate. (R)-3-Hydroxybutanoate + NAD+ <=> Acetoacetate + NADH + H+ (R01361, EC 1.1.1.30). Catalysed by 3-hydroxybutyrate dehydrogenase: EB233_20955, EB233_07555.
Step 5: From the product of step 3: Acetoacetate => Acetone. Acetoacetate <=> Acetone + CO2 (R01366, EC 4.1.1.4). Catalysed by acetoacetate decarboxylase: EB233_30785, EB233_07550.

Further reactions
Acetoacetate => Acetoacetyl-CoA. ATP + Acetoacetate + CoA <=> AMP + Diphosphate + Acetoacetyl-CoA (R01357, EC 6.2.1.16). Catalysed by acetoacetyl-CoA synthetase: EB233_28590.
Succinate <=> Fumarate. Quinone + Succinate <=> Hydroquinone + Fumarate (R02164, EC 1.3.5.1). Catalysed by succinate dehydrogenase flavoprotein subunit: EB233_05260; succinate dehydrogenase iron-sulfur subunit: EB233_05270; succinate dehydrogenase cytochrome b subunit: sdhC (EB233_05250); succinate dehydrogenase membrane anchor subunit: sdhD (EB233_05255).
(R)-Malate <=> Pyruvate. (R)-Malate + NAD+ <=> Pyruvate + CO2 + NADH + H+ (R00215, EC 1.1.1.83). Catalysed by tartrate dehydrogenase/decarboxylase / D-malate dehydrogenase: EB233_27425.
Pyruvate => (S)-2-Acetolactate. (S)-2-Acetolactate + CO2 <=> 2 Pyruvate (R00226, EC 2.2.1.6). Catalysed by acetolactate synthase I/II/III large subunit: EB233_26425, EB233_01585, EB233_07800, EB233_15805, EB233_16560; acetolactate synthase I/III small subunit: ilvN (EB233_16565).
(R)-Acetoin <=> (R,R)-Butane-2,3-diol. (R,R)-Butane-2,3-diol + NAD+ <=> (R)-Acetoin + NADH + H+ (R02946, EC 1.1.1.4). Catalysed by (R,R)-butanediol dehydrogenase / meso-butanediol dehydrogenase / diacetyl reductase: EB233_16550.
Diacetyl => (R)-Acetoin. (R)-Acetoin + NAD+ <=> Diacetyl + NADH + H+ (R02855, EC 1.1.1.303). Catalysed by (R,R)-butanediol dehydrogenase / meso-butanediol dehydrogenase / diacetyl reductase: EB233_16550.
Diacetyl => (S)-Acetoin. Diacetyl + NADH + H+ <=> (S)-Acetoin + NAD+ (R09078, EC 1.1.1.304). Catalysed by meso-butanediol dehydrogenase / (S,S)-butanediol dehydrogenase / diacetyl reductase: EB233_28030.
(S)-Acetoin <=> (S,S)-Butane-2,3-diol. (S,S)-Butane-2,3-diol + NAD+ <=> (S)-Acetoin + NADH + H+ (R03707, EC 1.1.1.76). Catalysed by meso-butanediol dehydrogenase / (S,S)-butanediol dehydrogenase / diacetyl reductase: EB233_28030.
Crotonoyl-CoA <=> (S)-3-Hydroxybutanoyl-CoA. (S)-3-Hydroxybutanoyl-CoA <=> Crotonoyl-CoA + H2O (R03026, EC 4.2.1.150, 4.2.1.17). Catalysed by enoyl-CoA hydratase: EB233_32190; short-chain-enoyl-CoA hydratase: EB233_23275, EB233_10030; 3-hydroxyacyl-CoA dehydrogenase / enoyl-CoA hydratase / 3-hydroxybutyryl-CoA epimerase: EB233_32020.
(S)-3-Hydroxybutanoyl-CoA <=> Acetoacetyl-CoA. (S)-3-Hydroxybutanoyl-CoA + NAD+ <=> Acetoacetyl-CoA + NADH + H+ (R01975, EC 1.1.1.35). Catalysed by 3-hydroxyacyl-CoA dehydrogenase / enoyl-CoA hydratase / 3-hydroxybutyryl-CoA epimerase: EB233_32020; 3-hydroxyacyl-CoA dehydrogenase: EB233_05550.
(S)-3-Hydroxybutanoyl-CoA <=> Acetoacetyl-CoA. (S)-3-Hydroxybutanoyl-CoA + NADP+ <=> Acetoacetyl-CoA + NADPH + H+ (R01976, EC 1.1.1.157). Catalysed by 3-hydroxybutyryl-CoA dehydrogenase: EB233_08110.
(S)-3-Hydroxybutanoyl-CoA <=> (R)-3-Hydroxybutanoyl-CoA (R03276, EC 5.1.2.3). Catalysed by 3-hydroxyacyl-CoA dehydrogenase / enoyl-CoA hydratase / 3-hydroxybutyryl-CoA epimerase: EB233_32020.
(R)-3-Hydroxybutanoyl-CoA <=> Acetoacetyl-CoA. (R)-3-Hydroxybutanoyl-CoA + NADP+ <=> Acetoacetyl-CoA + NADPH + H+ (R01977, EC 1.1.1.36). Catalysed by acetoacetyl-CoA reductase: phbB (EB233_06730).
(R)-3-Hydroxybutanoyl-CoA <=> Poly-beta-hydroxybutyrate. n (R)-3-Hydroxybutanoyl-CoA <=> Poly-beta-hydroxybutyrate + n CoA (R04254, EC 2.3.1.304). Catalysed by poly[(R)-3-hydroxyalkanoate] polymerase subunit PhaC: EB233_08600, phaC (EB233_18220).
Poly-beta-hydroxybutyrate <=> (R)-3-((R)-3-Hydroxybutanoyloxy)butanoate. Poly-beta-hydroxybutyrate + H2O <=> Poly[(R)-3-hydroxybutanoate]x + (R)-3-((R)-3-Hydroxybutanoyloxy)butanoate (R05118, EC 3.1.1.75). Catalysed by poly(3-hydroxybutyrate) depolymerase: phaZ (EB233_04285).
Maleic acid <=> Fumarate (R01087, EC 5.2.1.1). Catalysed by maleate isomerase: eutA (EB233_26625), EB233_30375.
2-Hydroxyglutarate <=> 2-Hydroxyglutaryl-CoA. Acetyl-CoA + 2-Hydroxyglutarate <=> Acetate + 2-Hydroxyglutaryl-CoA (R04000, EC 2.8.3.12). Catalysed by glutaconate CoA-transferase, subunit A: EB233_05640; glutaconate CoA-transferase, subunit B: EB233_05645.
meso-2,3-Butanediol <=> (S)-Acetoin. meso-2,3-Butanediol + NAD+ <=> (S)-Acetoin + NADH + H+ (R10504, EC 1.1.1.-). Catalysed by (R,R)-butanediol dehydrogenase / meso-butanediol dehydrogenase / diacetyl reductase: EB233_16550.
meso-2,3-Butanediol <=> (R)-Acetoin. meso-2,3-Butanediol + NAD+ <=> (R)-Acetoin + NADH + H+ (R10505, EC 1.1.1.-). Catalysed by meso-butanediol dehydrogenase / (S,S)-butanediol dehydrogenase / diacetyl reductase: EB233_28030.
